# Cell cycle organisation > DNA replication > initiation > MCM8-9 auxiliary complex > component MCM8

Organism: Medicago truncatula
Source: MapMan bin assignment (PLAZA 5.0)

Genes assigned to this bin (1):
- Medtr7g100680

Identifier: 13.2.2.2.1
Parent bin: Cell cycle organisation > DNA replication > initiation > MCM8-9 auxiliary complex
